Fatty acid biosynthesis in Allosaccharopolyspora coralli

Class: Lipid metabolism. Proteins placed by automatic annotation (unreviewed entries).

Member: beta-ketoacyl-[acyl-carrier-protein] synthase I (EC 2.3.1.41); beta-ketoacyl-[acyl-carrier-protein] synthase II (EC 2.3.1.179). Genes: GIY23_07125 (A0A5Q3Q3Z0)
  a fatty acyl-[ACP] + malonyl-[ACP] + H(+) = a 3-oxoacyl-[ACP] + holo-[ACP] + CO2 [RHEA:22836]
  (9Z)-hexadecenoyl-[ACP] + malonyl-[ACP] + H(+) = 3-oxo-(11Z)-octadecenoyl-[ACP] + holo-[ACP] + CO2 [RHEA:55040]
Other members. Genes: acpP (GIY23_07130, A0A5Q3Q4F0)
